Organism: Marinobacter confluentis. Proteins placed by automatic annotation (unreviewed entries).

Sub-pathway: chorismate from D-erythrose 4-phosphate and phosphoenolpyruvate
Step 1 of 7: 3-deoxy-7-phosphoheptulonate synthase (EC 2.5.1.54). Genes: E5Q11_03465 (A0A4Z1C581), E5Q11_13105 (A0A4Z1C7F9)
  D-erythrose 4-phosphate + phosphoenolpyruvate + H2O = 7-phospho-2-dehydro-3-deoxy-D-arabino-heptonate + phosphate [RHEA:14717]
Step 2 of 7: 3-dehydroquinate synthase (EC 4.2.3.4). Genes: aroB (E5Q11_15025, A0A4Z1CES3)
  7-phospho-2-dehydro-3-deoxy-D-arabino-heptonate = 3-dehydroquinate + phosphate [RHEA:21968]
Step 3 of 7: 3-dehydroquinate dehydratase (EC 4.2.1.10). Genes: aroQ (E5Q11_10270, A0A4Z1CAK1)
  3-dehydroquinate = 3-dehydroshikimate + H2O [RHEA:21096]
Step 4 of 7: shikimate dehydrogenase (NADP(+)) (EC 1.1.1.25). Genes: aroE (E5Q11_12540, A0A4Z1BPM2)
  shikimate + NADP(+) = 3-dehydroshikimate + NADPH + H(+) [RHEA:17737]
Step 5 of 7: shikimate kinase (EC 2.7.1.71). Genes: aroK (E5Q11_07845, A0A4Z1BSJ0), aroK (E5Q11_15030, A0A4Z1C5K2)
  shikimate + ATP = 3-phosphoshikimate + ADP + H(+) [RHEA:13121]
Step 6 of 7: 3-phosphoshikimate 1-carboxyvinyltransferase (EC 2.5.1.19). Genes: aroA (E5Q11_05140, A0A4Z1CJM3)
  3-phosphoshikimate + phosphoenolpyruvate = 5-O-(1-carboxyvinyl)-3-phosphoshikimate + phosphate [RHEA:21256]
Step 7 of 7: chorismate synthase (EC 4.2.3.5). Genes: aroC (E5Q11_03350, A0A4Z1BW56)
  5-O-(1-carboxyvinyl)-3-phosphoshikimate = chorismate + phosphate [RHEA:21020]

Pathway: chorismate biosynthesis (metabolic intermediate biosynthesis) in Marinobacter confluentis.
